Organism: Manihot esculenta
Source: MapMan bin assignment (MapMan store resource 540)

Genes assigned to this bin (1):
- LOC110601760 (chlorophyll a-b binding protein 7, chloroplastic)

MapMan bin: Photosynthesis > photophosphorylation > photosystem II > LHC-II complex > component LHCq
Identifier: 1.1.1.1.5
Parent bin: Photosynthesis > photophosphorylation > photosystem II > LHC-II complex
